Organism: Alkalispirillum mobile. Proteins placed by automatic annotation (unreviewed entries).

Sub-pathway: GDP-alpha-D-mannose from alpha-D-mannose 1-phosphate (GTP route)
Step 1 of 1: mannose-1-phosphate guanylyltransferase (EC 2.7.7.13). Genes: DFR31_1608 (A0A498C894)
  alpha-D-mannose 1-phosphate + GTP + H(+) = GDP-alpha-D-mannose + diphosphate [RHEA:15229]

Pathway: GDP-alpha-D-mannose biosynthesis (nucleotide-sugar biosynthesis) in Alkalispirillum mobile.
